3-deoxy-D-manno-octulosonate biosynthesis in Roseivirga pacifica

Class: Carbohydrate biosynthesis. Proteins placed by automatic annotation (unreviewed entries).

Sub-pathway: 3-deoxy-D-manno-octulosonate from D-ribulose 5-phosphate
Step 2 of 3: 3-deoxy-8-phosphooctulonate synthase (EC 2.5.1.55). Genes: kdsA (SAMN05216290_2972, A0A1I0QZT5)
  D-arabinose 5-phosphate + phosphoenolpyruvate + H2O = 3-deoxy-alpha-D-manno-2-octulosonate-8-phosphate + phosphate [RHEA:14053]
